Ush2A
Organism: Mus musculus (translated from human by orthology)
Evidence: text mining, prediction, high-throughput screens or automatic expansion of pathway diagrams; not curated as such by hand
Identifier: Q2QI47
Protein name: Usherin

Text-mined or predicted regulation:
Egf (Pro-epidermal growth factor) acts on Ush2A [BEL-Large-Corpus; PMID 17081983]
Transcription factors without a cited paper, each regulates transcription of Ush2A: Ahr, Eomes, Ncoa3, Nme2, Pax8 [ReMap, DoRothEA confidence D]; Cebpa, Ctcf, E2f1, Esr1, Foxa1, Gata3, Hnf4a, Mitf, Prdm14, Runx1, Stat1, Tfap2c [PAZAR, DoRothEA confidence D]